# NEURODEVELOPMENTAL DISORDER WITH NEUROMUSCULAR AND SKELETAL ABNORMALITIES

Organism: Mus musculus
Source: Rat Genome Database disease ontology annotations
Evidence codes: ISO sequence orthology

This disease is an autosomal recessive disorder characterized by global developmental delay apparent from infancy or early childhood. The severity of the disorder is highly variable. Affected individuals show impaired intellectual development and motor delay associated with either severe hypotonia or hypertonia and spasticity. Most affected individuals have skeletal defects and dysmorphic facial features.

Genes annotated directly (1):
- Nrcam (neuronal cell adhesion molecule): ISO from OMIM; ISO from ClinVar PMID:25741868

Identifier: DOID:9007937
Synonyms: NEDNMS
Parent terms: is a neuromuscular disease; is a Neurodevelopmental Disorders; is a Musculoskeletal Abnormalities
